MapMan bin: Chromatin organisation > post-translational histone modification > histone deacetylation > HD1 histone deacetylase family > class-I histone deacetylase activities > SNL-HDA19 histone deacetylase complex
Species: Erigeron canadensis
Database: MapMan bin assignment (PLAZA 5.0)
Identifier: 12.3.2.1.1.2
Parent bin: Chromatin organisation > post-translational histone modification > histone deacetylation > HD1 histone deacetylase family > class-I histone deacetylase activities
Child terms with annotated genes: Chromatin organisation > post-translational histone modification > histone deacetylation > HD1 histone deacetylase family > class-I histone deacetylase activities > SNL-HDA19 histone deacetylase complex > deacetylase component HDA19 (2); Chromatin organisation > post-translational histone modification > histone deacetylation > HD1 histone deacetylase family > class-I histone deacetylase activities > SNL-HDA19 histone deacetylase complex > key scaffold component SNL (5); Chromatin organisation > post-translational histone modification > histone deacetylation > HD1 histone deacetylase family > class-I histone deacetylase activities > SNL-HDA19 histone deacetylase complex > associated component SAP18 (1); Chromatin organisation > post-translational histone modification > histone deacetylation > HD1 histone deacetylase family > class-I histone deacetylase activities > SNL-HDA19 histone deacetylase complex > associated component SAP30 (4); Chromatin organisation > post-translational histone modification > histone deacetylation > HD1 histone deacetylase family > class-I histone deacetylase activities > SNL-HDA19 histone deacetylase complex > associated component HDC1/Rxt3 (1)

Chromatin organisation > post-translational histone modification > histone deacetylation > HD1 histone deacetylase family > class-I histone deacetylase activities > SNL-HDA19 histone deacetylase complex > deacetylase component HDA19 (2):
ECA246G4296, ECA232G3103

Chromatin organisation > post-translational histone modification > histone deacetylation > HD1 histone deacetylase family > class-I histone deacetylase activities > SNL-HDA19 histone deacetylase complex > key scaffold component SNL (5):
ECA238G1737, ECA246G4457, ECA246G0126, ECA234G2364, ECA232G2758

Chromatin organisation > post-translational histone modification > histone deacetylation > HD1 histone deacetylase family > class-I histone deacetylase activities > SNL-HDA19 histone deacetylase complex > associated component SAP18 (1):
- ECA236G3516

Chromatin organisation > post-translational histone modification > histone deacetylation > HD1 histone deacetylase family > class-I histone deacetylase activities > SNL-HDA19 histone deacetylase complex > associated component SAP30 (4):
ECA232G2627, ECA240G2159, ECA246G0192, ECA246G0546

Chromatin organisation > post-translational histone modification > histone deacetylation > HD1 histone deacetylase family > class-I histone deacetylase activities > SNL-HDA19 histone deacetylase complex > associated component HDC1/Rxt3 (1):
- ECA248G2431
